Organism: Massilia forsythiae. Proteins placed by automatic annotation (unreviewed entries).

Member: phenylacetate--CoA ligase (EC 6.2.1.30). Genes: paaF (HH212_11350, A0A7Z2VWR2)
  2-phenylacetate + ATP + CoA = phenylacetyl-CoA + AMP + diphosphate [RHEA:20956]

Pathway: phenylacetate degradation (aromatic compound metabolism) in Massilia forsythiae.
